Organism: Labedella endophytica. Proteins placed by automatic annotation (unreviewed entries).

Sub-pathway: NH(3) and pyruvate from L-alanine
Step 1 of 1: alanine dehydrogenase (EC 1.4.1.1). Genes: ald (ELQ94_12455, A0A433JQ96)
  L-alanine + NAD(+) + H2O = pyruvate + NH4(+) + NADH + H(+) [RHEA:18405]

Pathway: L-alanine degradation via dehydrogenase pathway (amino-acid degradation) in Labedella endophytica.
